Nucleotide salvage pathway in Enterococcus faecalis ERR1204025
Subsystem of AGORA2 Enterococcus faecalis ERR1204025, a genome-scale metabolic model of Enterococcus faecalis ERR1204025, version 2.01. It holds 4 reactions and 4 genes.

- Adenine + 5-Phospho-alpha-D-ribose 1-diphosphate => AMP + Diphosphate in the cytosol. Adenine Phosphoribosyltransferase (EC 2.4.2.7, 2.4.2.8), encoded by ERR1204025.contigs.RAST.CDS.2890.
- Guanine + 5-Phospho-alpha-D-ribose 1-diphosphate => GMP + Diphosphate in the cytosol. Guanine Phosphoribosyltransferase (EC 2.4.2.22, 2.4.2.7, 2.4.2.8), encoded by ERR1204025.contigs.RAST.CDS.357.
- Hypoxanthine + 5-Phospho-alpha-D-ribose 1-diphosphate => IMP + Diphosphate in the cytosol. Hypoxanthine Phosphoribosyltransferase (Hypoxanthine) (EC 2.4.2.8), encoded by ERR1204025.contigs.RAST.CDS.357.
- 5-Phospho-alpha-D-ribose 1-diphosphate + uracil => Diphosphate + UMP in the cytosol. uracil phosphoribosyltransferase (EC 2.4.2.9), encoded by (ERR1204025.contigs.RAST.CDS.2382 or ERR1204025.contigs.RAST.CDS.2858) and ERR1204025.contigs.RAST.CDS.2858.

Genes: ERR1204025.contigs.RAST.CDS.2890, ERR1204025.contigs.RAST.CDS.357, ERR1204025.contigs.RAST.CDS.2382, ERR1204025.contigs.RAST.CDS.2858